Pathway: Degradation of flavonoids - Pseudarthrobacter sulfonivorans
KEGG pathway psul00946
Organism: Pseudarthrobacter sulfonivorans (Prokaryotes > Bacteria > Actinomycetota > Pseudarthrobacter)
The steps and any description are KEGG's general ones. This genome's genes are matched to them by orthology.
Class: Metabolism > Biosynthesis of other secondary metabolites

Flavonoids are polyphenolic compounds with the C6-C3-C6 skeleton structure. Natural flavonoids, including their O-glycoside and C-glycoside forms, are synthesized as plant secondary metabolites and thus ubiquitously found in foods of plant origin. Because of the potential health benefits of dietary flavonoids, there has been much interest in characterizing the involvement of gut microbiome and identifying key metabolites and their interactions. For example, equol metabolized from soy products is known to have estrogenic activity.

## Reactions
Daidzin => Daidzein. Daidzin + H2O <=> Daidzein + beta-D-Glucose (R13051, EC 3.2.1.21). Catalysed by beta-glucosidase: AU252_01675, AU252_00470, AU252_10135; beta-glucosidase: AU252_14265, AU252_16845.
Genistin => Genistein. Genistin + H2O <=> Genistein + beta-D-Glucose (R13052, EC 3.2.1.21). Catalysed by beta-glucosidase: AU252_01675, AU252_00470, AU252_10135; beta-glucosidase: AU252_14265, AU252_16845.
Rutin => Isoquercitrin. Rutin + H2O <=> Isoquercitrin + beta-L-Rhamnose (R13063, EC 3.2.1.40). Catalysed by alpha-L-rhamnosidase: AU252_14750.
Isoquercitrin => Quercetin. Isoquercitrin + H2O <=> Quercetin + beta-D-Glucose (R13065, EC 3.2.1.21). Catalysed by beta-glucosidase: AU252_01675, AU252_00470, AU252_10135; beta-glucosidase: AU252_14265, AU252_16845.
Naringin => Naringenin 7-O-beta-D-glucoside. Naringin + H2O <=> Naringenin 7-O-beta-D-glucoside + beta-L-Rhamnose (R13064, EC 3.2.1.40). Catalysed by alpha-L-rhamnosidase: AU252_14750.
Naringenin 7-O-beta-D-glucoside => Naringenin. Naringenin 7-O-beta-D-glucoside + H2O <=> Naringenin + beta-D-Glucose (R13081, EC 3.2.1.21). Catalysed by beta-glucosidase: AU252_01675, AU252_00470, AU252_10135; beta-glucosidase: AU252_14265, AU252_16845.
